Pathway: N-Glycan biosynthesis - Cercocebus atys (sooty mangabey)
KEGG pathway caty00510
Organism: Cercocebus atys (sooty mangabey) (Eukaryotes > Animals > Mammals > Primates)
Genes are placed on KEGG's reference pathway by orthology. The organism may not use every step.
Class: Metabolism > Glycan biosynthesis and metabolism

N-glycan precursor biosynthesis (module M00055, complete in this genome):
1) Dolichyl phosphate => N-Acetyl-D-glucosaminyldiphosphodolichol. UDP-N-acetyl-alpha-D-glucosamine + Dolichyl phosphate <=> UMP + N-Acetyl-D-glucosaminyldiphosphodolichol (R05969, EC 2.7.8.15). Catalysed by UDP-N-acetylglucosamine--dolichyl-phosphate N-acetylglucosaminephosphotransferase: DPAGT1 (105582500).
2) N-Acetyl-D-glucosaminyldiphosphodolichol => N,N'-Chitobiosyldiphosphodolichol. UDP-N-acetyl-D-glucosamine + N-Acetyl-D-glucosaminyldiphosphodolichol <=> UDP + N,N'-Chitobiosyldiphosphodolichol (R05970, EC 2.4.1.141). Catalysed by beta-1,4-N-acetylglucosaminyltransferase: ALG13 (105598437); beta-1,4-N-acetylglucosaminyltransferase: ALG14 (105589430).
3) N,N'-Chitobiosyldiphosphodolichol => (GlcNAc)2 (Man)1 (PP-Dol)1. GDP-D-mannose + N,N'-Chitobiosyldiphosphodolichol <=> GDP + G00003 (R05972, EC 2.4.1.142). Catalysed by beta-1,4-mannosyltransferase: ALG1 (105572133).
4) (GlcNAc)2 (Man)1 (PP-Dol)1 => (GlcNAc)2 (Man)2 (PP-Dol)1. GDP-D-mannose + G00003 <=> GDP + G00004 (R05973, EC 2.4.1.132). Catalysed by alpha-1,3/alpha-1,6-mannosyltransferase: ALG2 (105593038).
5) (GlcNAc)2 (Man)2 (PP-Dol)1 => (GlcNAc)2 (Man)3 (PP-Dol)1. GDP-D-mannose + G00004 <=> GDP + G00005 (R06238, EC 2.4.1.257). Catalysed by alpha-1,3/alpha-1,6-mannosyltransferase: ALG2.
6) (GlcNAc)2 (Man)3 (PP-Dol)1 => (GlcNAc)2 (Man)4 (PP-Dol)1. G00005 + GDP-D-mannose <=> G10526 + GDP (R06127, EC 2.4.1.131). Catalysed by alpha-1,2-mannosyltransferase: ALG11 (105587726).
7) (GlcNAc)2 (Man)4 (PP-Dol)1 => (GlcNAc)2 (Man)5 (PP-Dol)1. G10526 + GDP-D-mannose <=> G00006 + GDP (R06128, EC 2.4.1.131). Catalysed by alpha-1,2-mannosyltransferase: ALG11.
8) (GlcNAc)2 (Man)5 (PP-Dol)1 => (GlcNAc)2 (Man)6 (PP-Dol)1. Dolichyl phosphate D-mannose + G00006 <=> Dolichyl phosphate + G10595 (R06258, EC 2.4.1.258). Catalysed by alpha-1,3-mannosyltransferase: ALG3 (105573975).
9) (GlcNAc)2 (Man)6 (PP-Dol)1 => (GlcNAc)2 (Man)7 (PP-Dol)1. Dolichyl phosphate D-mannose + G10595 <=> Dolichyl phosphate + G10596 (R06259, EC 2.4.1.259). Catalysed by alpha-1,2-mannosyltransferase: ALG9 (105588702).
10) (GlcNAc)2 (Man)7 (PP-Dol)1 => (GlcNAc)2 (Man)8 (PP-Dol)1. Dolichyl phosphate D-mannose + G10596 <=> Dolichyl phosphate + G10597 (R06260, EC 2.4.1.260). Catalysed by alpha-1,6-mannosyltransferase: ALG12 (105586894).
11) (GlcNAc)2 (Man)8 (PP-Dol)1 => (GlcNAc)2 (Man)9 (PP-Dol)1. Dolichyl phosphate D-mannose + G10597 <=> Dolichyl phosphate + G00007 (R06261, EC 2.4.1.261). Catalysed by alpha-1,2-mannosyltransferase: ALG9.
12) From the substrate of step 1: Dolichyl phosphate => Dolichyl beta-D-glucosyl phosphate. UDP-glucose + Dolichyl phosphate <=> UDP + Dolichyl beta-D-glucosyl phosphate (R01005, EC 2.4.1.117). Catalysed by dolichyl-phosphate beta-glucosyltransferase: ALG5 (105587861).
13) Dolichyl beta-D-glucosyl phosphate + (GlcNAc)2 (Man)9 (PP-Dol)1 => (Glc)1 (GlcNAc)2 (Man)9 (PP-Dol)1. Dolichyl D-glucosyl phosphate + G00007 <=> Dolichyl phosphate + G10598 (R06262, EC 2.4.1.267). Catalysed by alpha-1,3-glucosyltransferase: ALG6 (105595939).
14) (Glc)1 (GlcNAc)2 (Man)9 (PP-Dol)1 => (Glc)2 (GlcNAc)2 (Man)9 (PP-Dol)1. Dolichyl D-glucosyl phosphate + G10598 <=> Dolichyl phosphate + G10599 (R06263, EC 2.4.1.265). Catalysed by alpha-1,3-glucosyltransferase: ALG8 (105578689).
15) (Glc)2 (GlcNAc)2 (Man)9 (PP-Dol)1 => (Glc)3 (GlcNAc)2 (Man)9 (PP-Dol)1. Dolichyl D-glucosyl phosphate + G10599 <=> Dolichyl phosphate + G00008 (R06264, EC 2.4.1.256). Catalysed by alpha-1,2-glucosyltransferase: 105591351.

N-glycan biosynthesis, complex type (module M00075, complete in this genome):
1) (GlcNAc)3 (Man)5 (Asn)1 => (GlcNAc)3 (Man)3 (Asn)1. G00013 + 2 H2O <=> G00014 + 2 alpha-D-Mannose (R05984, EC 3.2.1.114). Catalysed by alpha-mannosidase II: MAN2A1 (105576648), MAN2A2 (105601196).
2) (GlcNAc)3 (Man)3 (Asn)1 => (GlcNAc)4 (Man)3 (Asn)1. UDP-N-acetyl-D-glucosamine + G00014 <=> UDP + G00015 (R05985, EC 2.4.1.143). Catalysed by alpha-1,6-mannosyl-glycoprotein beta-1,2-N-acetylglucosaminyltransferase: MGAT2 (105586582).
3) (GlcNAc)4 (Man)3 (Asn)1 => (GlcNAc)5 (Man)3 (Asn)1. UDP-N-acetyl-D-glucosamine + G00015 <=> UDP + G00019 (R05986, EC 2.4.1.144). Catalysed by beta-1,4-mannosyl-glycoprotein beta-1,4-N-acetylglucosaminyltransferase: MGAT3 (105572897).
4) From the product of step 2: (GlcNAc)4 (Man)3 (Asn)1 => (GlcNAc)5 (Man)3 (Asn)1. UDP-N-acetyl-D-glucosamine + G00015 <=> UDP + G00020 (R05987, EC 2.4.1.145). Catalysed by alpha-1,3-mannosylglycoprotein beta-1,4-N-acetylglucosaminyltransferase A/B: MGAT4D (105580786), MGAT4A (105583747), MGAT4B (105590411).
5) (GlcNAc)5 (Man)3 (Asn)1 => (GlcNAc)6 (Man)3 (Asn)1. UDP-N-acetyl-D-glucosamine + G00020 <=> UDP + G00021 (R05991, EC 2.4.1.155). Catalysed by alpha-1,3(6)-mannosylglycoprotein beta-1,6-N-acetyl-glucosaminyltransferase: MGAT5 (105590337); mannosyl alpha-1,6-glycoprotein beta-1,6-N-acetyl-glucosaminyltransferase, isozyme B: MGAT5B (105577670).
6) (GlcNAc)6 (Man)3 (Asn)1 => (GlcNAc)7 (Man)3 (Asn)1. UDP-N-acetyl-D-glucosamine + G00021 <=> UDP + G00022 (R05992, EC 2.4.1.201). Catalysed by alpha-1,3-mannosylglycoprotein beta-1,4-N-acetylglucosaminyltransferase C: MGAT4C (105581112).
7) From the product of step 2: (GlcNAc)4 (Man)3 (Asn)1 => Core fucose. GDP-L-fucose + G00015 <=> GDP + Core fucose (R05988, EC 2.4.1.68). Catalysed by glycoprotein 6-alpha-L-fucosyltransferase: FUT8 (105582843).
8) Core fucose => (Gal)2 (GlcNAc)4 (LFuc)1 (Man)3 (Asn)1. 2 UDP-D-galactose + Core fucose <=> 2 UDP + G00017 (R05989, EC 2.4.1.38). Catalysed by beta-1,4-galactosyltransferase 1: B4GALT1 (105590081); beta-1,4-galactosyltransferase 2: B4GALT2 (105594621); beta-1,4-galactosyltransferase 3: B4GALT3 (105589253).
9) (Gal)2 (GlcNAc)4 (LFuc)1 (Man)3 (Asn)1 => DS 3. 2 CMP-N-acetylneuraminate + G00017 <=> 2 CMP + DS 3 (R05990, EC 2.4.3.1). Catalysed by beta-galactoside alpha-2,6-sialyltransferase (sialyltransferase 1): ST6GAL1 (105575215).

N-glycan precursor trimming (module M00073, complete in this genome):
1) (Glc)3 (GlcNAc)2 (Man)9 (Asn)1 => (Glc)2 (GlcNAc)2 (Man)9 (Asn)1. H2O + G00009 <=> beta-D-Glucose + G00171 (R05979, EC 3.2.1.106). Catalysed by mannosyl-oligosaccharide glucosidase: MOGS (105596862).
2) (Glc)2 (GlcNAc)2 (Man)9 (Asn)1 => (Glc)1 (GlcNAc)2 (Man)9 (Asn)1. H2O + G00171 <=> D-Glucose + G00010 (R05980, EC 3.2.1.207). Catalysed by mannosyl-oligosaccharide alpha-1,3-glucosidase: GANAB (105577552).
3) (Glc)1 (GlcNAc)2 (Man)9 (Asn)1 => (GlcNAc)2 (Man)9 (Asn)1. H2O + G00010 <=> D-Glucose + G00011 (R05981, EC 3.2.1.207). Catalysed by mannosyl-oligosaccharide alpha-1,3-glucosidase: GANAB.
4) (GlcNAc)2 (Man)9 (Asn)1 => (GlcNAc)2 (Man)8 (Asn)1. H2O + G00011 <=> D-Mannose + G10694 (R06722, EC 3.2.1.209). Catalysed by endoplasmic reticulum Man9GlcNAc2 1,2-alpha-mannosidase: MAN1B1 (105580607).
5) (GlcNAc)2 (Man)8 (Asn)1 => (GlcNAc)2 (Man)5 (Asn)1. G10694 + 3 H2O <=> G00012 + 3 D-Mannose (R12479, EC 3.2.1.113). Catalysed by mannosyl-oligosaccharide alpha-1,2-mannosidase: MAN1A1 (105581450), MAN1C1 (105594961), MAN1A2 (105599611).

Further reactions:
- (Glc)3 (GlcNAc)2 (Man)9 (PP-Dol)1 + Protein asparagine => Dolichyl diphosphate + (Glc)3 (GlcNAc)2 (Man)9 (Asn)1. Protein asparagine + G00008 <=> Dolichyl diphosphate + G00009 (R05976, EC 2.4.99.18). Catalysed by dolichyl-diphosphooligosaccharide---protein glycosyltransferase subunit 4: OST4 (105578483); dolichyl-diphosphooligosaccharide---protein glycosyltransferase: STT3B (105575267), STT3A (105582602); dolichyl-diphosphooligosaccharide---protein glycosyltransferase subunit 1 (ribophorin I): RPN1 (105585866); dolichyl-diphosphooligosaccharide---protein glycosyltransferase subunit 2 (ribophorin II): RPN2 (105582355); dolichyl-diphosphooligosaccharide---protein glycosyltransferase subunit DAD1/OST2: DAD1 (105598800); dolichyl-diphosphooligosaccharide---protein glycosyltransferase subunit DDOST/WBP1: DDOST (105595039); dolichyl-diphosphooligosaccharide---protein glycosyltransferase subunit MAGT1/TUSC3: TUSC3 (105571621), MAGT1 (105596143); oligosaccharyltransferase complex subunit OSTC: OSTC (105571415); transmembrane protein 258: TMEM258 (105577576); dolichyl-diphosphooligosaccharide--protein glycosyltransferase subunit KCP2: KRTCAP2 (105593523).
- Dolichol => Dolichyl phosphate. CTP + Dolichol <=> CDP + Dolichyl phosphate (R01018, EC 2.7.1.108). Catalysed by dolichol kinase: DOLK (105576207).
- GDP-mannose + Dolichyl phosphate => Dolichyl phosphate D-mannose. GDP-mannose + Dolichyl phosphate <=> GDP + Dolichyl phosphate D-mannose (R01009, EC 2.4.1.83). Catalysed by dolichol-phosphate mannosyltransferase: DPM1 (105585384); dolichol phosphate-mannose biosynthesis regulatory protein: DPM2 (105576243); dolichol-phosphate mannosyltransferase subunit 3: DPM3 (105593521).
- (GlcNAc)2 (Man)5 (Asn)1 => (GlcNAc)3 (Man)5 (Asn)1. UDP-N-acetyl-D-glucosamine + G00012 <=> UDP + G00013 (R05983, EC 2.4.1.101). Catalysed by alpha-1,3-mannosyl-glycoprotein beta-1,2-N-acetylglucosaminyltransferase: MGAT1 (105590428).
- Dolichyl diphosphate => Dolichyl phosphate. Dolichyl diphosphate + H2O <=> Dolichyl phosphate + Orthophosphate (R01004, EC 3.6.1.43). Catalysed by dolichyldiphosphatase: DOLPP1 (105576204).
- Polyprenol => Dolichol. Dolichol + NADP+ <=> Polyprenol + NADPH + H+ (R12299, EC 1.3.1.94). Catalysed by 3-oxo-5-alpha-steroid 4-dehydrogenase 3 / polyprenol reductase: SRD5A3 (105591982).
- Polyprenol => ditrans,polycis-Polyprenal. Polyprenol + NAD+ <=> ditrans,polycis-Polyprenal + NADH + H+ (R13402, EC 1.1.1.441). Catalysed by polyprenol dehydrogenase [NAD(P)H]: DHRSX (105574775).
- ditrans,polycis-Polyprenal => Dolichal. Dolichal + NADP+ <=> ditrans,polycis-Polyprenal + NADPH + H+ (R13444, EC 1.3.1.94). Catalysed by 3-oxo-5-alpha-steroid 4-dehydrogenase 3 / polyprenol reductase: SRD5A3.
- Dolichal => Dolichol. Dolichol + NADP+ <=> Dolichal + NADPH + H+ (R13403, EC 1.1.1.441). Catalysed by polyprenol dehydrogenase [NAD(P)H]: DHRSX.

Interactions and regulation (reference wiring, genes placed by orthology):
- Key: -> activation, -| inhibition, => induced expression, =| repressed expression, --- binding, -+- dissociation, ..> indirect effect, -/- lost interaction, ... state change.
- MAN1B1 is linked to MAN1A1/MAN1C1/MAN1A2 (relation type not given)
- MAN1A1/MAN1C1/MAN1A2 is linked to MGAT1 (relation type not given)

Other genes on the map:
- ST6GAL2 (105583608): beta-galactoside alpha-2,6-sialyltransferase 2 [K00779; EC 2.4.3.1]

Modules complete in this genome:
- N-glycan precursor biosynthesis (M00055)
- N-glycosylation by oligosaccharyltransferase (M00072)
- N-glycan precursor trimming (M00073)
- N-glycan biosynthesis, complex type (M00075)
